Organism: Bos taurus

Ligands in cell-cell communication lists:
- ADAM2 (Disintegrin and metalloproteinase domain-containing protein 2): listed by ConnectomeDB2025; inferred from the human pair; PMID 21060781
- ADAM7: listed by ConnectomeDB2025; inferred from the human pair; PMID 15504110
- CDH1 (Cadherin-1): listed by ConnectomeDB2025; inferred from the human pair; PMID 9425167
- FN1 (Fibronectin): listed by ConnectomeDB2025; inferred from the human pair; PMID 1372909
- MADCAM1: listed by ConnectomeDB2025; inferred from the human pair; PMID 29789438, 9233649
- VCAM1: listed by ConnectomeDB2025; inferred from the human pair; PMID 12682249, 29789438, 7687523

Receptor: ITGB7